Target: GSTM3
Organism: Homo sapiens
Evidence: text mining, prediction, high-throughput screens or automatic expansion of pathway diagrams; not curated as such by hand
Identifier: P21266
Protein name: Glutathione S-transferase Mu 3

Text-mined or predicted regulation:
- Transcription factors without a cited paper, each regulates transcription of GSTM3: CEBPA, FOXA1, GATA3, HNF4A, TFAP2C [PAZAR, DoRothEA confidence D]